A KEGG organism pathway
Organism: Nitrospina watsonii (Prokaryotes > Bacteria > Nitrospinota > Nitrospina)
Genes are placed on KEGG's reference pathway by orthology. The organism may not use every step.

Genes
- mfd (NSPWAT_1560): Transcription-repair-coupling factor [K03723; EC 5.6.2.4]
- uvrA (NSPWAT_1212): UvrABC system, subunit A [K03701]
- uvrB (NSPWAT_1012): excision nuclease subunit B [K03702]
- uvrC (NSPWAT_0340): UvrABC system protein C [K03703]
- pcrA (NSPWAT_2538): ATP-dependent DNA helicase PcrA [K03657; EC 5.6.2.4]
- polA (NSPWAT_1810): DNA polymerase I [K02335; EC 2.7.7.7]
- ligA (NSPWAT_1092): DNA ligase, NAD(+)-dependent [K01972; EC 6.5.1.2]

The pathway described above: Nucleotide excision repair - Nitrospina watsonii
KEGG pathway nwt03420
Class: Genetic Information Processing > Replication and repair

Nucleotide excision repair (NER) is a mechanism to recognize and repair bulky DNA damage caused by compounds, environmental carcinogens, and exposure to UV-light. In humans hereditary defects in the NER pathway are linked to at least three diseases: xeroderma pigmentosum (XP), Cockayne syndrome (CS), and trichothiodystrophy (TTD). The repair of damaged DNA involves at least 30 polypeptides within two different sub-pathways of NER known as transcription-coupled repair (TCR-NER) and global genome repair (GGR-NER). TCR refers to the expedited repair of lesions located in the actively transcribed strand of genes by RNA polymerase II (RNAP II). In GGR-NER the first step of damage recognition involves XPC-hHR23B complex together with XPE complex (in prokaryotes, uvrAB complex). The following steps of GGR-NER and TCR-NER are similar.
